Glycerophospholipid metabolism in Paenibacillus ottowii
Subsystem of 2315729.3 (emmamglass/ProbioticsAndWomensHealth), a genome-scale metabolic model of Paenibacillus ottowii. It holds 24 reactions and 30 genes.
The model file names no subsystems; reactions are grouped by the subsystem or pathway that their identifiers have in BiGG, VMH, KEGG or MetaCyc, so a group may be only a fragment of its pathway.
Identifiers like ppm:PPSC2_20225 are KEGG genes, often of other species, which seem to stand in for this genome's matching genes.

1. Phsophatidyl-L-serine carboxy-lyase, EC 4.1.1.65
   ps_BS + H+ ⇌ Phosphatidylethanolamine + CO2  (cytosol)
   Genes: ppm:PPSC2_20225 or lbj:LBJ_1632 or lbl:LBL_1850

2. Phosphatidylethanolamine phosphatidohydrolase, EC 3.1.4.4
   H2O + Phosphatidylethanolamine ⇌ 1,2-diacyl-sn-glycerol 3-phosphate + H+ + Aminoethanol  (cytosol)
   Genes: pcj:CUJ87_21500 or fsi:Flexsi_0525

3. Ethanolamine Ammonia-Lyase (Acetaldehyde-Forming), EC 4.3.1.7
   Aminoethanol → NH3 + Acetaldehyde  (cytosol)
   Genes: hals:D7D81_08605

4. Phosphatidylcholine phosphatidohydrolase, EC 3.1.4.4
   Lecithin + H2O ⇌ H+ + Choline + 1,2-diacyl-sn-glycerol 3-phosphate  (cytosol)
   Genes: pcj:CUJ87_21500 or fsi:Flexsi_0525

5. CTP:phosphatidate cytidyltransferase, EC 2.7.7.41
   CTP + 1,2-diacyl-sn-glycerol 3-phosphate ⇌ PPi + CDP-diacylglycerol  (cytosol)
   Genes: ppoy:RE92_02230

6. CDPdiacylglycerol:sn-glycerol-3-phosphate 3-phosphatidyltransferase, EC 2.7.8.5
   Glycerol-3-phosphate + CDP-diacylglycerol ⇌ CMP + H+ + Phosphatidylglycerophosphate  (cytosol)
   Genes: ppy:PPE_01958

7. Phosphatidylglycerophosphate phosphohydrolase, EC 3.1.3.27
   Phosphatidylglycerophosphate + H2O ⇌ Phosphate + Phosphatidylglycerol  (cytosol)
   Genes: bpu:BPUM_1917 or bpu:BPUM_2891 or ppm:PPSC2_23935

8. cardiolipin synthase, EC 2.7.8.-
   2 Phosphatidylglycerol ⇌ Glycerol + Cardiolipin  (cytosol)
   Genes: xph:XppCFBP6546_13635 or ppq:PPSQR21_047330 or ppeo:ABE82_23540 or ppm:PPSC2_05980

9. Phosphatidylglycerol cholinephosphohydrolase, EC 3.1.4.3
   Phosphatidylglycerol + H2O ⇌ H+ + Glycerol-3-phosphate + 1,2-Diacyl-sn-glycerol  (cytosol)
   Genes: sthr:BXT84_10740

10. Geranylgeranyl Diphosphate:Sn-Glyceryl Phosphate Geranylgeranyltransferase, EC 2.5.1.41
   Geranylgeranyl diphosphate + Glycerol-3-phosphate → sn-3-O-(Geranylgeranyl)glycerol 1-phosphate + PPi + H+  (cytosol)
   Genes: afu:AF_0403

11. RXN-6841, EC 1.1.5.3, 1.1.99.5
   FAD + Glycerol-3-phosphate ⇌ Glycerone-phosphate + FADH2  (cytosol)
   Genes: ppq:PPSQR21_048670

12. Sn-Glycerol-1-Phosphate:Nad 2-Oxidoreductase, EC 1.1.1.261
   DL-Glyceryl 1-phosphate + NAD ⇌ NADH + H+ + Glycerone-phosphate  (cytosol)
   Genes: ppoy:RE92_03560

13. Sn-Glycerol-1-Phosphate:Nadp 2-Oxidoreductase, EC 1.1.1.261
   NADP + DL-Glyceryl 1-phosphate ⇌ NADPH + H+ + Glycerone-phosphate  (cytosol)
   Genes: ppoy:RE92_03560

14. 1.1.1.8-RXN, EC 1.1.1.94
   NAD + Glycerol-3-phosphate ⇌ NADH + H+ + Glycerone-phosphate  (cytosol)
   Genes: ppm:PPSC2_14700

15. Glycerol-3-Phosphate Dehydrogenase (Nad(P)+)-(Nadp), EC 1.1.1.94
   NADP + Glycerol-3-phosphate ⇌ NADPH + H+ + Glycerone-phosphate  (cytosol)
   Genes: ppm:PPSC2_14700

16. CTP:sn-glycerol-3-phosphate cytidylyltransferase, EC 2.7.7.39
   CTP + Glycerol-3-phosphate ⇌ CDPglycerol + PPi  (cytosol)
   Genes: ppq:PPSQR21_045890

17. Phosphatidylethanolamine Ethanolaminephosphohydrolase, EC 3.1.4.3
   H2O + Phosphatidylethanolamine ⇌ Phosphoethanolamine + H+ + 1,2-Diacyl-sn-glycerol  (cytosol)
   Genes: sthr:BXT84_10740

18. S-Adenosyl-L-methionine:phosphatidylethanolamine N-methyltransferase, EC 2.1.1.17
   S-Adenosyl-L-methionine + Phosphatidylethanolamine ⇌ Phosphatidyl-N-methylethanolamine + S-Adenosyl-homocysteine + H+  (cytosol)
   Genes: bax:H9401_4853 or ppm:PPSC2_14535 or pms:KNP414_06519

19. S-Adenosyl-L-Methionine:Phosphatidyl-N-Dimethylethanolamine N-Methyltransferase, EC 2.1.1.71
   Phosphatidyl-N-dimethylethanolamine + S-Adenosyl-L-methionine ⇌ S-Adenosyl-homocysteine + H+ + Lecithin  (cytosol)
   Genes: bax:H9401_4853 or ppm:PPSC2_14535 or pms:KNP414_06519

20. Phosphatidyl-N-Methylethanolamine N-Methyltransferase, EC 2.1.1.71
   S-Adenosyl-L-methionine + Phosphatidyl-N-methylethanolamine ⇌ S-Adenosyl-homocysteine + H+ + Phosphatidyl-N-dimethylethanolamine  (cytosol)
   Genes: bax:H9401_4853 or ppm:PPSC2_14535 or pms:KNP414_06519

21. Phosphatidylcholine 2-acylhydrolase, EC 3.1.1.4
   H2O + Lecithin ⇌ 2-Lysolecithin + H+ + Fatty acid  (cytosol)
   Genes: alr:DS731_13700

22. Phosphatidylethanolamine 2-acylhydrolase, EC 3.1.1.4
   H2O + Phosphatidylethanolamine ⇌ L-2-Lysophosphatidylethanolamine + Carboxylic acid + H+  (cytosol)
   Genes: alr:DS731_13700

23. Glycerophosphodiester phosphodiesterase (Glycerophosphoethanolamine), EC 3.1.4.2, 3.1.4.46
   Glycerophosphoethanolamine + H2O → Glycerol-3-phosphate + Aminoethanol + H+  (cytosol)
   Genes: ppq:PPSQR21_003250 or ppq:PPSQR21_045770 or ppq:PPSQR21_017650 or bcf:bcf_13095 or mana:MAMMFC1_04217

24. Sn-Glycero-3-Phosphocholine Glycerophosphohydrolase, EC 3.1.4.2, 3.1.4.46
   Glycerophosphocholine + H2O → Choline + H+ + Glycerol-3-phosphate  (cytosol)
   Genes: ppq:PPSQR21_003250 or ppq:PPSQR21_045770 or ppq:PPSQR21_017650 or bcf:bcf_13095 or mana:MAMMFC1_04217

Genes: xph:XppCFBP6546_13635, ppq:PPSQR21_047330, ppeo:ABE82_23540, ppm:PPSC2_05980, ppm:PPSC2_20225, lbj:LBJ_1632, lbl:LBL_1850, ppq:PPSQR21_003250, ppq:PPSQR21_045770, ppq:PPSQR21_017650, bcf:bcf_13095, mana:MAMMFC1_04217, pcj:CUJ87_21500, fsi:Flexsi_0525, bax:H9401_4853, ppm:PPSC2_14535, pms:KNP414_06519, alr:DS731_13700, hals:D7D81_08605, bpu:BPUM_1917, bpu:BPUM_2891, ppm:PPSC2_23935, afu:AF_0403, ppq:PPSQR21_048670, ppy:PPE_01958, ppoy:RE92_03560, sthr:BXT84_10740, ppq:PPSQR21_045890, ppm:PPSC2_14700, ppoy:RE92_02230